L-leucine biosynthesis in Prevotella corporis

Class: Amino-acid biosynthesis. Proteins placed by automatic annotation (unreviewed entries).

Sub-pathway: L-leucine from 3-methyl-2-oxobutanoate
Step 4 of 4: branched-chain-amino-acid transaminase (EC 2.6.1.42). Genes: HMPREF3226_01652 (A0A133Q5T9)
  L-leucine + 2-oxoglutarate = 4-methyl-2-oxopentanoate + L-glutamate [RHEA:18321]
  L-isoleucine + 2-oxoglutarate = (S)-3-methyl-2-oxopentanoate + L-glutamate [RHEA:24801]
  L-valine + 2-oxoglutarate = 3-methyl-2-oxobutanoate + L-glutamate [RHEA:24813]
